Carbohydrate-active enzymes of one genome, by CAZy family (locus or protein name [GenBank protein]).
Glycoside Hydrolases (GH) in 60 proteins; GlycosylTransferases (GT) in 111 proteins; Carbohydrate Esterases (CE) in 5 proteins; Carbohydrate-Binding Modules (CBM) in 9 proteins

GH1 (5): D3869_23930 [QCO18671.1]; D3869_23965 [QCO18314.1]; D3869_28070 [QCO19103.1]; D3869_18430 [QCO17237.1]; D3869_23925 [QCO18670.1]
GH2 (2): D3869_24345 [QCO18680.1]; D3869_31980 [QCO19829.1]
GH3 (1): D3869_16810 [QCO16955.1]
GH4 (1): D3869_23970 [QCO18315.1]
GH5 (3): D3869_19030 [QCO17341.1]; D3869_02945 [QCO14271.1]; D3869_27010 [QCO18917.1]
GH10 (1): D3869_19020 [QCO17339.1]
GH12 (1): D3869_27350 [QCO18973.1]
GH13 (5): D3869_22060 (TreY) [QCO17864.1]; D3869_16095 [QCO16825.1]; D3869_23330 [QCO18205.1]; D3869_02320 (TreS) [QCO14160.1]; D3869_10650 [QCO15653.1]
GH13+GH13 (1): D3869_12510 [QCO15987.1]
GH15 (1): D3869_22940 [QCO18140.1]
GH17 (1): D3869_07265 [QCO15033.1]
GH17+GT2 (2): D3869_03245 [QCO14320.1]; D3869_01875 [QCO14078.1]
GH18 (1): D3869_31095 [QCO19668.1]
GH23 (8): D3869_18925 [QCO17323.1]; D3869_16120 [QCO16829.1]; D3869_27030 [QCO18921.1]; D3869_11645 [QCO15827.1]; D3869_00880 [QCO13905.1]; D3869_19220 [QCO17373.1]; D3869_22185 [QCO17887.1]; D3869_03030 [QCO14285.1]
GH24 (4): D3869_01340 [QCO13983.1]; D3869_30945 [QCO19643.1]; D3869_07045 [QCO16350.1]; D3869_26660 [QCO18853.1]
GH31 (1): D3869_31960 [QCO19825.1]
GH33 (1): D3869_31025 [QCO19864.1]
GH77 (1): D3869_02300 (MalQ) [QCO14157.1]
GH102 (2): D3869_17055 [QCO16998.1]; D3869_07820 [QCO15135.1]
GH103 (1): D3869_11855 [QCO15865.1]
GH133 (2): D3869_29365 [QCO19840.1]; D3869_04465 [QCO14537.1]
GH141 (3): D3869_19400 [QCO17405.1]; D3869_32660 [QCO19990.1]; D3869_06030 [QCO14813.1]
GHnc (5): D3869_15500 [QCO16712.1]; D3869_28480 [QCO19171.1]; D3869_17390 [QCO17057.1]; D3869_03105 [QCO14296.1]; D3869_29370 [QCO19369.1]
GT1 (3): D3869_07565 [QCO15089.1]; D3869_00030 [QCO13758.1]; D3869_07580 [QCO15092.1]
GT2 (22): D3869_00130 [QCO13775.1]; D3869_06045 [QCO14816.1]; D3869_06415 [QCO14885.1]; D3869_09565 [QCO15453.1]; D3869_32695 [QCO19995.1]; D3869_25505 [QCO18578.1]; D3869_00180 [QCO13783.1]; D3869_05195 [QCO14667.1]; D3869_32165 [QCO19901.1]; D3869_32510 [QCO19963.1]; D3869_23730 [QCO18277.1]; D3869_06050 (fragment) [QCO14817.1]; D3869_25510 [QCO18579.1]; D3869_06345 [QCO14872.1]; D3869_18675 [QCO17281.1]; D3869_02505 [QCO14193.1]; D3869_32230 [QCO19914.1]; D3869_19055 [QCO17345.1]; D3869_00120 [QCO13773.1]; D3869_23955 [QCO18312.1]; D3869_25555 (fragment) [QCO18588.1]; D3869_15700 [QCO16749.1]
GT2+GT11 (1): D3869_19255 [QCO17380.1]
GT2+GT2 (1): D3869_32370 [QCO19940.1]
GT2+GTnc (2): D3869_32520 [QCO19965.1]; D3869_32180 [QCO19904.1]
GT4 (33): D3869_11270 [QCO15763.1]; D3869_22845 [QCO18123.1]; D3869_06015 [QCO14811.1]; D3869_32445 [QCO19953.1]; D3869_25100 [QCO18696.1]; D3869_32320 [QCO19932.1]; D3869_32665 [QCO19991.1]; D3869_32270 [QCO19922.1]; D3869_23710 [QCO18273.1]; D3869_32450 [QCO19954.1]; D3869_22855 [QCO18125.1]; D3869_32480 [QCO19958.1]; D3869_32265 [QCO19921.1]; D3869_02670 [QCO16284.1]; D3869_04305 [QCO14510.1]; D3869_11900 [QCO16413.1]; D3869_32190 [QCO19906.1]; D3869_28065 (GlF) (fragment) [QCO19102.1]; D3869_07550 [QCO15086.1]; D3869_32640 [QCO19986.1]; D3869_32485 [QCO19959.1]; D3869_32685 [QCO20015.1]; D3869_19065 [QCO17347.1]; D3869_22895 [QCO18133.1]; D3869_00110 [QCO13771.1]; D3869_07560 [QCO15088.1]; D3869_23720 [QCO18275.1]; D3869_19260 [QCO17967.1]; D3869_19060 [QCO17346.1]; D3869_32705 [QCO19997.1]; D3869_06020 [QCO16341.1]; D3869_09920 [QCO15522.1]; D3869_06010 [QCO14810.1]
GT4+GT17 (1): D3869_19265 [QCO17381.1]
GT4+GT4 (1): D3869_32405 (fragment) [QCO19947.1]
GT4+GT4+GT4 (1): D3869_32345 [QCO19936.1]
GT5 (1): D3869_08670 (GlgA) [QCO16370.1]
GT7 (1): D3869_18880 (fragment) [QCO17315.1]
GT9 (4): D3869_28455 [QCO19166.1]; D3869_18350 [QCO17223.1]; D3869_12070 [QCO15903.1]; D3869_32460 [QCO19956.1]
GT10 (1): D3869_18895 [QCO17318.1]
GT17 (1): D3869_19790 [QCO17464.1]
GT19 (1): D3869_13180 (LpxB) [QCO16109.1]
GT20 (1): D3869_11290 (OtsA) [QCO15767.1]
GT26 (3): D3869_19010 (fragment) [QCO17337.1]; D3869_31115 [QCO19672.1]; D3869_22890 [QCO18132.1]
GT28 (1): D3869_04695 (MurG) [QCO14577.1]
GT30 (1): D3869_04315 [QCO14512.1]
GT35 (2): D3869_29440 [QCO19379.1]; D3869_16220 [QCO16848.1]
GT41 (10): D3869_14275 [QCO16492.1]; D3869_27995 [QCO19091.1]; D3869_18885 [QCO17316.1]; D3869_19270 [QCO17382.1]; D3869_22235 [QCO18019.1]; D3869_15775 [QCO16764.1]; D3869_19285 [QCO17385.1]; D3869_12265 [QCO15939.1]; D3869_18660 [QCO17278.1]; D3869_03295 [QCO14329.1]
GT51 (5): D3869_27815 [QCO19058.1]; D3869_07000 [QCO14987.1]; D3869_09675 [QCO15475.1]; D3869_09895 [QCO15517.1]; D3869_04185 [QCO14488.1]
GT102 (1): D3869_18815 [QCO17305.1]
GT119 (2): D3869_18505 (RodA) [QCO17252.1]; D3869_04690 (FtsW) [QCO16314.1]
GTnc (5): D3869_19280 [QCO17384.1]; D3869_19245 [QCO17378.1]; D3869_15120 (PseG) [QCO16640.1]; D3869_32375 [QCO19941.1]; D3869_28900 [QCO19248.1]
CE4 (3): D3869_09520 (PuuE) [QCO15444.1]; D3869_04445 [QCO14533.1]; D3869_23915 [QCO18306.1]
CE9 (1): D3869_04025 (NagA) [QCO14459.1]
CE11 (1): D3869_04735 [QCO14585.1]
CBM48+GH13 (4): D3869_18975 (GlgX) [QCO17332.1]; D3869_02310 (GlgX) [QCO14158.1]; D3869_29435 (GlgX) [QCO19378.1]; D3869_04470 (TreZ) [QCO14538.1]
CBM48+GH13+GH77 (1): D3869_22065 (TreZ) [QCO17865.1]
CBM50 (2): D3869_03380 [QCO14343.1]; D3869_14350 (LysM) [QCO16505.1]
CBM50+CBM50 (1): D3869_16750 [QCO17931.1]
CBMnc+GH13 (1): D3869_02315 (GlgB) [QCO14159.1]

The entry described above is Azospirillum brasilense MTCC4039.